Pathway: Naphthalene degradation - Rhodovulum sp. P5
KEGG pathway rhc00626
Organism: Rhodovulum sp. P5 (Prokaryotes > Bacteria > Alphaproteobacteria > Rhodovulum)
Projected from a reference pathway through KEGG orthologs, so not all of it need apply to this organism.
Class: Metabolism > Xenobiotics biodegradation and metabolism

[Reactions]
1-Hydroxymethylnaphthalene => 1-Naphthaldehyde. 1-Hydroxymethylnaphthalene + NAD+ <=> 1-Naphthaldehyde + NADH + H+ (R06917, EC 1.1.1.1). Catalysed by S-(hydroxymethyl)glutathione dehydrogenase / alcohol dehydrogenase: RGUI_0958; alcohol dehydrogenase, propanol-preferring: RGUI_3476.
(2-Naphthyl)methanol => 2-Naphthaldehyde. (2-Naphthyl)methanol + NAD+ <=> 2-Naphthaldehyde + NADH + H+ (R06927, EC 1.1.1.1). Catalysed by S-(hydroxymethyl)glutathione dehydrogenase / alcohol dehydrogenase: RGUI_0958; alcohol dehydrogenase, propanol-preferring: RGUI_3476.
